# Pentose phosphate pathway - Streptomyces rimosus
KEGG pathway srim00030
Organism: Streptomyces rimosus (Prokaryotes > Bacteria > Actinomycetota > Streptomyces)
Derived from the reference map by orthology, which does not show that the pathway is active here.
Class: Metabolism > Carbohydrate metabolism

The pentose phosphate pathway is a process of glucose turnover that produces NADPH as reducing equivalents and pentoses as essential parts of nucleotides. There are two different phases in the pathway. One is irreversible oxidative phase in which glucose-6P is converted to ribulose-5P by oxidative decarboxylation, and NADPH is generated. The other is reversible non-oxidative phase in which phosphorylated sugars are interconverted to generate xylulose-5P, ribulose-5P, and ribose-5P. Phosphoribosyl pyrophosphate (PRPP) formed from ribose-5P is an activated compound used in the biosynthesis of histidine and purine/pyrimidine nucleotides. This pathway map also shows the Entner-Doudoroff pathway where 6-P-gluconate is dehydrated and then cleaved into pyruvate and glyceraldehyde-3P.

[Pentose phosphate pathway (Pentose phosphate cycle) (module M00004, complete in this genome)]
1. beta-D-Glucose 6-phosphate => D-Glucono-1,5-lactone 6-phosphate. beta-D-Glucose 6-phosphate + NADP+ <=> D-Glucono-1,5-lactone 6-phosphate + NADPH + H+ (R02736, EC 1.1.1.363, 1.1.1.49). Catalysed by glucose-6-phosphate 1-dehydrogenase: CP984_31345. Alternatively: beta-D-Glucose 6-phosphate + NAD+ <=> D-Glucono-1,5-lactone 6-phosphate + NADH + H+ (R10907, EC 1.1.1.363). Catalysed by glucose-6-phosphate 1-dehydrogenase: CP984_31345.
2. D-Glucono-1,5-lactone 6-phosphate => 6-Phospho-D-gluconate. D-Glucono-1,5-lactone 6-phosphate + H2O <=> 6-Phospho-D-gluconate (R02035, EC 3.1.1.31). Catalysed by 6-phosphogluconolactonase: pgl (CP984_31335); 6-phosphogluconolactonase: CP984_36710.
3. 6-Phospho-D-gluconate => D-Ribulose 5-phosphate. 6-Phospho-D-gluconate + NADP+ <=> D-Ribulose 5-phosphate + CO2 + NADPH + H+ (R01528, EC 1.1.1.44). Catalysed by 6-phosphogluconate dehydrogenase: gnd (CP984_19680). Alternatively: 6-Phospho-D-gluconate + NAD+ <=> D-Ribulose 5-phosphate + CO2 + NADH + H+ (R10221, EC 1.1.1.343). Catalysed by 6-phosphogluconate dehydrogenase: gnd.
4. D-Ribulose 5-phosphate <=> D-Xylulose 5-phosphate (R01529, EC 5.1.3.1). Catalysed by ribulose-phosphate 3-epimerase: rpe (CP984_34345).
5. From the product of step 3: D-Ribulose 5-phosphate <=> D-Ribose 5-phosphate. D-Ribose 5-phosphate <=> D-Ribulose 5-phosphate (R01056, EC 5.3.1.6). Catalysed by ribose 5-phosphate isomerase B: CP984_05215, CP984_26895.
6. D-Ribose 5-phosphate + D-Xylulose 5-phosphate <=> Sedoheptulose 7-phosphate + D-Glyceraldehyde 3-phosphate. Sedoheptulose 7-phosphate + D-Glyceraldehyde 3-phosphate <=> D-Ribose 5-phosphate + D-Xylulose 5-phosphate (R01641, EC 2.2.1.1). Catalysed by transketolase: CP984_05010, CP984_05525, CP984_31355.
7. Sedoheptulose 7-phosphate + D-Glyceraldehyde 3-phosphate <=> D-Erythrose 4-phosphate + D-Fructose 6-phosphate (R08575, EC 2.2.1.2). Catalysed by transaldolase: tal (CP984_31350).
8. D-Erythrose 4-phosphate + D-Xylulose 5-phosphate <=> D-Fructose 6-phosphate + D-Glyceraldehyde 3-phosphate. D-Fructose 6-phosphate + D-Glyceraldehyde 3-phosphate <=> D-Erythrose 4-phosphate + D-Xylulose 5-phosphate (R01067, EC 2.2.1.1). Catalysed by transketolase: CP984_05010, CP984_05525, CP984_31355.
9. D-Fructose 6-phosphate <=> alpha-D-Glucose 6-phosphate. alpha-D-Glucose 6-phosphate <=> D-Fructose 6-phosphate (R13199, EC 5.3.1.9). Catalysed by glucose-6-phosphate isomerase: CP984_31325.
10. alpha-D-Glucose 6-phosphate <=> beta-D-Glucose 6-phosphate (R02739, EC 5.3.1.9). Catalysed by glucose-6-phosphate isomerase: CP984_31325.

[Formaldehyde assimilation, ribulose monophosphate pathway (module M00345, partly present)]
1. D-Ribulose 5-phosphate + Formaldehyde <=> D-arabino-Hex-3-ulose 6-phosphate. Reaction R05338. No gene is listed for this step.
2. D-arabino-Hex-3-ulose 6-phosphate <=> D-Fructose 6-phosphate. Reaction R05339. No gene is listed for this step.
3. D-Fructose 6-phosphate => D-Fructose 1,6-bisphosphate. ATP + D-Fructose 6-phosphate <=> ADP + D-Fructose 1,6-bisphosphate (R00756, EC 2.7.1.11). Catalysed by ATP-dependent phosphofructokinase / diphosphate-dependent phosphofructokinase: CP984_12175, CP984_30280, CP984_37730.
4. D-Fructose 1,6-bisphosphate <=> D-Glyceraldehyde 3-phosphate. D-Fructose 1,6-bisphosphate <=> Glycerone phosphate + D-Glyceraldehyde 3-phosphate (R01068, EC 4.1.2.13). Catalysed by fructose-bisphosphate aldolase, class II: CP984_06035, CP984_20740.

[Further reactions]
* 2-Dehydro-3-deoxy-6-phospho-D-gluconate <=> D-Glyceraldehyde 3-phosphate + Pyruvate (R05605, EC 4.1.2.14). Catalysed by 2-dehydro-3-deoxyphosphogluconate aldolase / (4S)-4-hydroxy-2-oxoglutarate aldolase: eda (CP984_07655), eda (CP984_28815).
* D-Ribose 5-phosphate <=> 5-Phospho-alpha-D-ribose 1-diphosphate. ATP + D-Ribose 5-phosphate <=> AMP + 5-Phospho-alpha-D-ribose 1-diphosphate (R01049, EC 2.7.6.1). Catalysed by ribose-phosphate pyrophosphokinase: CP984_24370.
* 2-Dehydro-3-deoxy-D-gluconate => 2-Dehydro-3-deoxy-6-phospho-D-gluconate. ATP + 2-Dehydro-3-deoxy-D-gluconate <=> ADP + 2-Dehydro-3-deoxy-6-phospho-D-gluconate (R01541, EC 2.7.1.45). Catalysed by 2-dehydro-3-deoxygluconokinase: CP984_14380.
* D-Xylulose 5-phosphate => D-Glyceraldehyde 3-phosphate. D-Xylulose 5-phosphate + Orthophosphate <=> Acetyl phosphate + D-Glyceraldehyde 3-phosphate + H2O (R01621, EC 4.1.2.9). Catalysed by xylulose-5-phosphate/fructose-6-phosphate phosphoketolase: CP984_05410.
* D-Fructose 6-phosphate <=> D-Fructose 1,6-bisphosphate. Diphosphate + D-Fructose 6-phosphate <=> Orthophosphate + D-Fructose 1,6-bisphosphate (R00764, EC 2.7.1.90). Catalysed by ATP-dependent phosphofructokinase / diphosphate-dependent phosphofructokinase: CP984_12175, CP984_30280, CP984_37730.
* D-Fructose 1,6-bisphosphate => D-Fructose 6-phosphate. D-Fructose 1,6-bisphosphate + H2O <=> D-Fructose 6-phosphate + Orthophosphate (R00762, EC 3.1.3.11). Catalysed by fructose-1,6-bisphosphatase II: glpX (CP984_14085).
* alpha-D-Glucose 6-phosphate <=> beta-D-Fructose 6-phosphate (R02740, EC 5.3.1.9). Catalysed by glucose-6-phosphate isomerase: CP984_31325.
* D-Gluconic acid => 6-Phospho-D-gluconate. ATP + D-Gluconic acid <=> ADP + 6-Phospho-D-gluconate (R01737, EC 2.7.1.12). Catalysed by gluconokinase: CP984_14915.
* D-Ribose <=> D-Ribose 5-phosphate. ATP + D-Ribose <=> ADP + D-Ribose 5-phosphate (R01051, EC 2.7.1.15). Catalysed by ribokinase: rbsK (CP984_28045).
* alpha-D-Ribose 1-phosphate <=> D-Ribose 5-phosphate (R01057, EC 5.4.2.7). Catalysed by phosphopentomutase: CP984_11085.
* 2-Deoxy-D-ribose 1-phosphate <=> 2-Deoxy-D-ribose 5-phosphate (R02749, EC 5.4.2.7). Catalysed by phosphopentomutase: CP984_11085.
* 2-Deoxy-D-ribose 5-phosphate <=> D-Glyceraldehyde 3-phosphate. 2-Deoxy-D-ribose 5-phosphate <=> D-Glyceraldehyde 3-phosphate + Acetaldehyde (R01066, EC 4.1.2.4). Catalysed by deoxyribose-phosphate aldolase: deoC (CP984_14715).
* Deoxyribose <=> 2-Deoxy-D-ribose 5-phosphate. 2-Deoxy-D-ribose 5-phosphate + ADP <=> Deoxyribose + ATP (R02750, EC 2.7.1.15). Catalysed by ribokinase: rbsK.

[Compounds on the reference map, across all species]
Pyruvate; D-Glucose; D-Fructose 6-phosphate; D-Ribose 5-phosphate; D-Glyceraldehyde 3-phosphate; 5-Phospho-alpha-D-ribose 1-diphosphate; D-Ribose; 3-Phospho-D-glycerate; D-Glucono-1,5-lactone; D-Ribulose 5-phosphate; 2-Dehydro-3-deoxy-D-gluconate; beta-D-Glucose; D-Xylulose 5-phosphate; D-Gluconic acid; D-Glycerate; D-Erythrose 4-phosphate; 6-Phospho-D-gluconate; D-Fructose 1,6-bisphosphate; D-Glyceraldehyde; alpha-D-Ribose 1-phosphate; 2-Phospho-D-glycerate; alpha-D-Glucose 6-phosphate; 2-Deoxy-D-ribose 1-phosphate; 2-Deoxy-D-ribose 5-phosphate; D-Ribose 1,5-bisphosphate; beta-D-Glucose 6-phosphate; D-Ribulose 1,5-bisphosphate; 6-Phospho-2-dehydro-D-gluconate; D-Glucono-1,5-lactone 6-phosphate; Deoxyribose; Sedoheptulose; 2-Amino-2-deoxy-D-gluconate; 2-Dehydro-3-deoxy-6-phospho-D-gluconate; Sedoheptulose 7-phosphate; D-arabino-Hex-3-ulose 6-phosphate; 2-Keto-D-gluconic acid; D-Glucosaminate-6-phosphate

[Modules complete in this genome]
* Pentose phosphate pathway (Pentose phosphate cycle) (M00004)
* PRPP biosynthesis, ribose-5P => PRPP (M00005)
* Pentose phosphate pathway, oxidative phase, glucose-6P => ribulose-5P (M00006)
* Pentose phosphate pathway, non-oxidative phase, fructose-6P => ribose-5P (M00007)

[Related pathways]
* Glycolysis / Gluconeogenesis; Pentose and glucuronate interconversions; Galactose metabolism; Purine metabolism; Pyrimidine metabolism; Histidine metabolism; Glyoxylate and dicarboxylate metabolism; Vitamin B6 metabolism
